# Homologous recombination - Neodiprion pinetum (white pine sawfly)
KEGG pathway npt03440
Organism: Neodiprion pinetum (white pine sawfly) (Eukaryotes > Animals > Insects > Hymenoptera)
Genes are placed on KEGG's reference pathway by orthology. The organism may not use every step.
Class: Genetic Information Processing > Replication and repair

[Interactions and regulation (reference wiring, genes placed by orthology)]
  Key: -> activation, -| inhibition, => induced expression, =| repressed expression, --- binding, -+- dissociation, ..> indirect effect, -/- lost interaction, ... state change.
  rad50 --- mre11
  124223894 [BRCA2] --- Sem1

[Genes]
  mtSSB (124222538): single-stranded DNA-binding protein, mitochondrial isoform X1 [K03111]
  rad50 (124211550): DNA repair protein RAD50 [K10866; EC 3.6.-.-]
  mre11 (124223289): double-strand break repair protein MRE11 isoform X1 [K10865]
  tefu (124215182): serine-protein kinase ATM isoform X1 [K04728; EC 2.7.11.1]
  124218771: BRISC and BRCA1-A complex member 2 isoform X1 [K12173]
  124216756: lys-63-specific deubiquitinase BRCC36 [K11864; EC 3.4.19.-]
  124223894: breast cancer type 2 susceptibility protein isoform X1 [K08775]
  Sem1 (124211796): 26S proteasome complex subunit SEM1 [K10881]
  RpA-70 (124219139): replication protein [K07466]
  124214765: replication protein [K10739]
  124212174: replication protein [K10740]
  124223000: DNA repair protein RAD51 homolog [K04482]
  124217446: uncharacterized protein isoform X1 [K10870]
  Rad51D (124218614): DNA repair protein RAD51 homolog 4 isoform X1 [K10871]
  124216360: DNA repair protein XRCC3 isoform X1 [K10880]
  124221400: DNA repair and recombination protein RAD54-like [K10875; EC 5.6.2.-]
  DNApol-delta (124222256): DNA polymerase delta catalytic subunit isoform X1 [K02327; EC 2.7.7.7]
  124219760: DNA polymerase delta subunit 2 [K02328]
  Top3alpha (124216960): DNA topoisomerase 3-alpha isoform X1 [K03165; EC 5.6.2.1]
  Top3beta (124221426): DNA topoisomerase 3-beta-1 [K03165; EC 5.6.2.1]
  mus81 (124219003): crossover junction endonuclease MUS81 isoform X1 [K08991; EC 3.1.22.-]
  mms4 (124222461): crossover junction endonuclease EME1 [K10882; EC 3.1.22.-]
